One subsystem of Path2Models BMID000000142187, a genome-scale metabolic model of Clavibacter michiganensis subsp. nebraskensis NCPPB 2581: 4 reactions and 4 genes.
The model assigns no subsystems; reactions are grouped by the KEGG pathway of their KEGG reaction, so a group may be only a fragment of its pathway. Arrows are two-way because the pipeline did not curate directions.

1. dTDP-6-deoxy-L-talose:NADP+ 4-oxidoreductase, EC 1.1.1.133, 1.1.1.134
   H(+) + dTDP-4-dehydro-6-deoxy-L-mannose(2-) + NADPH <=> NADP(+) + dTDP-6-deoxy-beta-L-mannose  (intracellular)
   Genes: rfbD
   KEGG R02776, R02777

2. dTDP-4-dehydro-6-deoxy-D-glucose 3,5-epimerase, EC 5.1.3.13
   dTDP-4-dehydro-6-deoxy-L-mannose(2-) <=> dTDP-4-dehydro-6-deoxy-alpha-D-glucose  (intracellular)
   Genes: CMN_RS04760
   KEGG R06514

3. dTDPglucose 4,6-hydro-lyase, EC 4.2.1.46
   H2O + dTDP-4-dehydro-6-deoxy-alpha-D-glucose <=> dTDP-alpha-D-glucose  (intracellular)
   Genes: rfbB
   KEGG R06513

4. dTTP:alpha-D-glucose-1-phosphate thymidylyltransferase, EC 2.7.7.24, 2.7.7.33
   H(+) + diphosphate(3-) + dTDP-alpha-D-glucose <=> H(+) + dTTP(3-) + alpha-D-glucose 1-phosphate(2-)  (intracellular)
   Genes: rfbA
   KEGG R02328

Genes: rfbD, CMN_RS04760, rfbB, rfbA

Subsystem: Polyketide sugar unit biosynthesis